A KEGG organism pathway
Organism: Sphingosinicella sp. BN140058 (Prokaryotes > Bacteria > Alphaproteobacteria > Sphingosinicella)
The steps and any description are KEGG's general ones. This genome's genes are matched to them by orthology.
Only part of this genome's gene assignments is listed here.

Reactions
  (2R)-3-Sulfolactate <=> 3-Sulfopyruvate. (2R)-3-Sulfolactate + NAD+ <=> 3-Sulfopyruvate + NADH + H+ (R07136, EC 1.1.1.37). Catalysed by malate dehydrogenase: mdh (ETR14_14975).

This pathway is Sulfoquinovose metabolism - Sphingosinicella sp. BN140058.
KEGG pathway sphs00566
